7-cyano-7-deazaguanine biosynthesis in Terrimicrobium sacchariphilum

Class: Purine metabolism. Proteins placed by automatic annotation (unreviewed entries).

Member: 6-carboxytetrahydropterin synthase (EC 4.1.2.50). Genes: TSACC_21229 (A0A146G7H2)
  7,8-dihydroneopterin 3'-triphosphate + H2O = 6-carboxy-5,6,7,8-tetrahydropterin + triphosphate + acetaldehyde + 2 H(+) [RHEA:27966]
Member: 7-carboxy-7-deazaguanine synthase (EC 4.3.99.3). Genes: queE (TSACC_21228, A0A146G856)
  6-carboxy-5,6,7,8-tetrahydropterin + H(+) = 7-carboxy-7-carbaguanine + NH4(+) [RHEA:27974]
